# Coenzyme metabolism > tetrahydrofolate metabolism > p-aminobenzoate biosynthesis

Organism: Chlamydomonas reinhardtii
Source: MapMan bin assignment (PLAZA 5.0)

Coenzyme metabolism > tetrahydrofolate metabolism > p-aminobenzoate biosynthesis > aminodeoxychorismate synthase (1):
CHLRE_03g181400v5

Coenzyme metabolism > tetrahydrofolate metabolism > p-aminobenzoate biosynthesis > aminodeoxychorismate lyase (1):
CHLRE_13g576400v5

Identifier: 7.5.1
Parent bin: Coenzyme metabolism > tetrahydrofolate metabolism
Child terms with annotated genes: Coenzyme metabolism > tetrahydrofolate metabolism > p-aminobenzoate biosynthesis > aminodeoxychorismate synthase (1); Coenzyme metabolism > tetrahydrofolate metabolism > p-aminobenzoate biosynthesis > aminodeoxychorismate lyase (1)
